Pathway: Methane metabolism - Staphylococcus carnosus subsp. carnosus
KEGG pathway sca00680
Organism: Staphylococcus carnosus subsp. carnosus (Prokaryotes > Bacteria > Bacilli > Staphylococcus)
Projected from a reference pathway through KEGG orthologs, so not all of it need apply to this organism.
Class: Metabolism > Energy metabolism

Formaldehyde assimilation, ribulose monophosphate pathway (module M00345, complete in this genome)
Step 1: D-Ribulose 5-phosphate + Formaldehyde <=> D-arabino-Hex-3-ulose 6-phosphate (R05338, EC 4.1.2.43). Catalysed by 3-hexulose-6-phosphate synthase: SCA_0711, SCA_0226.
Step 2: D-arabino-Hex-3-ulose 6-phosphate <=> D-Fructose 6-phosphate (R05339, EC 5.3.1.27). Catalysed by 6-phospho-3-hexuloisomerase: SCA_0225, SCA_0710.
Step 3: D-Fructose 6-phosphate => D-Fructose 1,6-bisphosphate. ATP + D-Fructose 6-phosphate <=> ADP + D-Fructose 1,6-bisphosphate (R00756, EC 2.7.1.11). Catalysed by 6-phosphofructokinase 1: pfk (SCA_1304).
Step 4: D-Fructose 1,6-bisphosphate <=> D-Glyceraldehyde 3-phosphate. D-Fructose 1,6-bisphosphate <=> Glycerone phosphate + D-Glyceraldehyde 3-phosphate (R01068, EC 4.1.2.13). Catalysed by fructose-bisphosphate aldolase, class I: fda (SCA_2144); fructose-bisphosphate aldolase, class II: fbaA (SCA_1628).

Further reactions
  Glycine => L-Serine. 5,10-Methylenetetrahydrofolate + Glycine + H2O <=> Tetrahydrofolate + L-Serine (R00945, EC 2.1.2.1). Catalysed by glycine hydroxymethyltransferase: glyA (SCA_1616).
  2-Phospho-D-glycerate <=> Phosphoenolpyruvate. 2-Phospho-D-glycerate <=> Phosphoenolpyruvate + H2O (R00658, EC 4.2.1.11). Catalysed by enolase 1/2/3: eno (SCA_0428).
  Oxaloacetate => (S)-Malate. (S)-Malate + NAD+ <=> Oxaloacetate + NADH + H+ (R00342, EC 1.1.1.37). Catalysed by malate dehydrogenase: mdh (SCA_0338).
  Acetate <=> Acetyl phosphate. ATP + Acetate <=> ADP + Acetyl phosphate (R00315, EC 2.7.2.1). Catalysed by acetate kinase: ackA (SCA_1316).
  Acetyl phosphate <=> Acetyl-CoA. Acetyl-CoA + Orthophosphate <=> CoA + Acetyl phosphate (R00230, EC 2.3.1.8). Catalysed by phosphate acetyltransferase: pta (SCA_0242).
  Acetate <=> Acetyl-CoA. ATP + Acetate + CoA <=> AMP + Diphosphate + Acetyl-CoA (R00235, EC 6.2.1.1). Catalysed by acetyl-CoA synthetase: acsA (SCA_1338), acsA (SCA_2259).
  (2R)-3-Sulfolactate => 3-Sulfopyruvate. (2R)-3-Sulfolactate + NAD+ <=> 3-Sulfopyruvate + NADH + H+ (R07136, EC 1.1.1.37). Catalysed by malate dehydrogenase: mdh.
  D-Fructose 1,6-bisphosphate => D-Fructose 6-phosphate. D-Fructose 1,6-bisphosphate + H2O <=> D-Fructose 6-phosphate + Orthophosphate (R00762, EC 3.1.3.11). Catalysed by fructose-1,6-bisphosphatase II: SCA_2412; fructose-1,6-bisphosphatase III: fbp (SCA_1964).
  3-Phospho-D-glycerate => 3-Phosphonooxypyruvate. 3-Phospho-D-glycerate + NAD+ <=> 3-Phosphonooxypyruvate + NADH + H+ (R01513, EC 1.1.1.95). Catalysed by D-3-phosphoglycerate dehydrogenase / 2-oxoglutarate reductase: serA (SCA_1330).
  L-Serine => 5,10-Methylenetetrahydromethanopterin. L-Serine + 5,6,7,8-Tetrahydromethanopterin <=> 5,10-Methylenetetrahydromethanopterin + Glycine + H2O (R09099, EC 2.1.2.1). Catalysed by glycine hydroxymethyltransferase: glyA.
  2-Phospho-D-glycerate <=> 3-Phospho-D-glycerate (R01518, EC 5.4.2.11, 5.4.2.12). Catalysed by 2,3-bisphosphoglycerate-dependent phosphoglycerate mutase: SCA_1912, gpm3 (SCA_0032), SCA_1698; 2,3-bisphosphoglycerate-independent phosphoglycerate mutase: gpmI (SCA_0427).
  Formate => CO2. Formate + NAD+ <=> H+ + CO2 + NADH (R00519, EC 1.17.1.9). Catalysed by formate dehydrogenase: SCA_1475, fdh (SCA_2135); formate dehydrogenase major subunit: SCA_1802.

Modules complete in this genome
  Formaldehyde assimilation, ribulose monophosphate pathway (M00345)
